Organism: Chelatococcus caeni. Proteins placed by automatic annotation (unreviewed entries).

Other members. Genes: GGR16_002180 (A0A840BUL5)

Pathway: purine nucleoside salvage (purine metabolism) in Chelatococcus caeni.
